A KEGG organism pathway
Organism: Schaalia turicensis (Prokaryotes > Bacteria > Actinomycetota > Schaalia)
Derived from the reference map by orthology, which does not show that the pathway is active here.

Interactions and regulation (reference wiring, genes placed by orthology):
  Key: -> activation, -| inhibition, => induced expression, =| repressed expression, --- binding, -+- dissociation, ..> indirect effect, -/- lost interaction, ... state change.
  Orthophosphate is linked to the complex of pstB + pstC + G5S47_01180 [pstS] (relation type not given)
  Lipopolysaccharide is linked to the complex of G5S47_05700 [wzt] + G5S47_05705 [wzm] (relation type not given)
  Thiamine is linked to G5S47_07140 [thiB] (relation type not given)
  Fe3+ is linked to G5S47_07390 [afuC] (relation type not given)
  Maltose/Maltodextrin is linked to ugpC (relation type not given)
  Betaine/Choline/L-Proline is linked to the complex of G5S47_00485 [opuA] + G5S47_00480 [opuBD] + G5S47_00470 [opuC] (relation type not given)
  Galactose oligosaccharide/Cyclomaltodextrin/Maltodextrin is linked to ugpC (relation type not given)
  Melibiose/Raffinose/Isomaltotriose is linked to ugpC (relation type not given)
  Mannitol/D-Sorbitol is linked to ugpC (relation type not given)
  D-Methionine is linked to the complex of G5S47_00545 [metN] + G5S47_00550 [metI] + G5S47_00555 [metQ] (relation type not given)
  Sucrose/Maltose/alpha,alpha-Trehalose is linked to ugpC (relation type not given)
  Oligopeptide is linked to the complex of G5S47_00460 [oppF] + G5S47_00455 [oppC] + G5S47_00450 [oppB] + G5S47_00445 [oppA] (relation type not given)
  Cellobiose is linked to ugpC (relation type not given)
  alpha-1,5-L-Arabinobiose/alpha-1,5-L-Arabinotriose/alpha-1,5-L-Arabinotetraose is linked to ugpC (relation type not given)
  Chitobiose is linked to ugpC (relation type not given)
  D-Glucose/D-Mannose is linked to ugpC (relation type not given)
  Zinc cation is linked to the complex of G5S47_02490 [znuC] + G5S47_02485 [znuB] + G5S47_02495 [znuA] (relation type not given)
  D-Xylose is linked to G5S47_02130 [xylG] (relation type not given)
  AI-2/D-Ribose/D-Xylose is linked to the complex of G5S47_06810 [rbsA] + G5S47_06805 [rbsC] + G5S47_06800 [rbsB] (relation type not given)
  Biotin is linked to G5S47_00150 [ecfT]/G5S47_07300 [ecfT] (relation type not given)

Genes:
  G5S47_07390: ABC transporter ATP-binding protein [K02010; EC 7.2.2.7]
  G5S47_07140: hypothetical protein [K02064]
  G5S47_00470: ABC transporter substrate-binding protein [K05845]
  G5S47_00480: ABC transporter permease subunit [K05846]
  G5S47_00485: ATP-binding cassette domain-containing protein [K05847; EC 7.6.2.9]
  ugpC (G5S47_06895): sn-glycerol-3-phosphate ABC transporter ATP-binding protein UgpC [K10112; EC 7.5.2.-]
  G5S47_02125: sugar ABC transporter substrate-binding protein [K10546]
  G5S47_08275: sugar ABC transporter substrate-binding protein [K10546]
  G5S47_02120: sugar ABC transporter permease [K10547]
  G5S47_02140: sugar ABC transporter permease [K10547]
  G5S47_08265: sugar ABC transporter permease [K10547]
  G5S47_02115: sugar ABC transporter ATP-binding protein [K10548; EC 7.5.2.-]
  G5S47_08270: sugar ABC transporter ATP-binding protein [K10548; EC 7.5.2.-]
  G5S47_06800: substrate-binding domain-containing protein [K10439]
  G5S47_06805: ABC transporter permease [K10440]
  G5S47_06810: sugar ABC transporter ATP-binding protein [K10441; EC 7.5.2.7]
  G5S47_02130: sugar ABC transporter ATP-binding protein [K10545; EC 7.5.2.10]
  G5S47_01180: phosphate ABC transporter substrate-binding protein [K02040]
  pstC (G5S47_01175): phosphate ABC transporter permease subunit PstC [K02037]
  pstB (G5S47_01170): phosphate ABC transporter ATP-binding protein [K02036; EC 7.3.2.1]
  G5S47_00555: ABC transporter [K02073]
  G5S47_00550: ABC transporter permease [K02072]
  G5S47_00545: ATP-binding cassette domain-containing protein [K02071]
  G5S47_00445: ABC transporter substrate-binding protein [K15580]
  G5S47_00450: ABC transporter permease [K15581]
  G5S47_00455: ABC transporter permease [K15582]
  G5S47_00460: ABC transporter ATP-binding protein [K10823, K15583]
  G5S47_02495: zinc ABC transporter substrate-binding protein [K09815]
  G5S47_02485: metal ABC transporter permease [K09816]
  G5S47_02490: metal ABC transporter ATP-binding protein [K09817; EC 7.2.2.20]
  G5S47_00150: energy-coupling factor transporter transmembrane protein EcfT [K16785]
  G5S47_07300: energy-coupling factor transporter transmembrane protein EcfT [K16785]
  G5S47_05705: ABC transporter permease [K09690]
  G5S47_05700: ABC transporter ATP-binding protein [K09691; EC 7.5.2.14]
  G5S47_01845: ABC transporter permease [K09811]
  ftsE (G5S47_01840): cell division ATP-binding protein FtsE [K09812]
  G5S47_01500: ABC transporter ATP-binding protein [K14698; EC 7.-.-.-]
  G5S47_07285: ABC transporter ATP-binding protein [K14698; EC 7.-.-.-]
  G5S47_01495: ABC transporter ATP-binding protein [K14699; EC 7.-.-.-]
  G5S47_07290: ABC transporter ATP-binding protein [K14699; EC 7.-.-.-]
  cydC (G5S47_02960): thiol reductant ABC exporter subunit CydC [K16012]
  cydD (G5S47_02965): thiol reductant ABC exporter subunit CydD [K16013]

Name of this pathway: ABC transporters - Schaalia turicensis
KEGG pathway stuc02010
Class: Environmental Information Processing > Membrane transport
